A KEGG organism pathway
Organism: Rossellomorea marisflavi (Prokaryotes > Bacteria > Bacilli > Rossellomorea)
Genes are placed on KEGG's reference pathway by orthology. The organism may not use every step.

Genes:
- secY (D5E69_00835): preprotein translocase subunit SecY [K03076]
- secE (D5E69_00660): preprotein translocase subunit SecE [K03073]
- secG (D5E69_18595): preprotein translocase subunit SecG [K03075]
- secDF (D5E69_15585): protein translocase subunit SecDF [K12257]
- yajC (D5E69_15610): preprotein translocase subunit YajC [K03210]
- yidC (D5E69_22575): YidC family membrane integrase SpoIIIJ [K03217]
- secA (D5E69_19175): preprotein translocase subunit SecA [K03070; EC 7.4.2.8]
- D5E69_10005: signal recognition particle protein [K03106; EC 3.6.5.4]
- ffs (D5E69_00150): signal recognition particle sRNA large type [K01983]
- ftsY (D5E69_09995): signal recognition particle-docking protein FtsY [K03110]
- tatA (D5E69_01790): twin-arginine translocase TatA/TatE family subunit [K03116]
- tatA (D5E69_06750): twin-arginine translocase TatA/TatE family subunit [K03116]
- tatC (D5E69_01795): twin-arginine translocase subunit TatC [K03118]
- lepB (D5E69_08350): signal peptidase I [K03100; EC 3.4.21.89]
- lepB (D5E69_10040): signal peptidase I [K03100; EC 3.4.21.89]
- lepB (D5E69_22135): signal peptidase I [K03100; EC 3.4.21.89]
- D5E69_09785: lipoprotein signal peptidase [K03101; EC 3.4.23.36]
- D5E69_20290: signal peptidase I [K13280; EC 3.4.21.89]
- D5E69_19895: signal peptidase I [K13280; EC 3.4.21.89]

The pathway described above: Protein export - Rossellomorea marisflavi
KEGG pathway rmf03060
Class: Genetic Information Processing > Folding, sorting and degradation

The protein export is the active transport of proteins from the cytoplasm to the exterior of the cell, or to the periplasmic compartment in Gram-negative bacteria. The sec dependent pathway is the general protein export system that transports newly synthesized proteins into or across the cell membrane. The translocation channel is formed from a conserved trimeric membrane protein complex, called the Sec61/SecY complex. The twin-arginine translocation (Tat) pathway is another protein transport system that transports folded proteins in bacteria, archaea, and chloroplasts. Many Tat systems comprise three functionally different membrane proteins, TatA, TatB, and TatC, but TatA and TatE seem to have overlapping functions, with TatA having by far the more important role.
